UDP-alpha-D-glucuronate biosynthesis in Bacteroides pyogenes

Class: Nucleotide-sugar biosynthesis. Proteins placed by automatic annotation (unreviewed entries).

Sub-pathway: UDP-alpha-D-glucuronate from UDP-alpha-D-glucose
Step 1 of 1: UDP-glucose 6-dehydrogenase (EC 1.1.1.22). Genes: FNJ60_06915 (A0A5D3FHY2)
  UDP-alpha-D-glucose + 2 NAD(+) + H2O = UDP-alpha-D-glucuronate + 2 NADH + 3 H(+) [RHEA:23596]
